O-Antigen repeat unit biosynthesis - Streptomyces noursei ZPM
KEGG pathway sall00542
Organism: Streptomyces noursei ZPM (Prokaryotes > Bacteria > Actinomycetota > Streptomyces)
Projected from a reference pathway through KEGG orthologs, so not all of it need apply to this organism.
Class: Metabolism > Glycan biosynthesis and metabolism

O-antigen is a repetitive glycan polymer synthesized as the most variable part in the lipopolysaccharide (LPS) biosynthesis (map00541). Structural diversity of O-antigen repeat units results from genetic diversity as summarized here for completely sequenced Escherichia coli genomes, many of which are for pathogenic strains.

## Genes
* SAZ_28990: transferase [K02851; EC 2.7.8.33, 2.7.8.35]
